L-isoleucine biosynthesis I (from threonine) in Undaria pinnatifida
Subsystem of 16bestgem Undaria pinnatifida, a genome-scale metabolic model of Undaria pinnatifida. It holds 6 reactions and 11 genes.

- L-isoleucine + 2-oxoglutarate <=> L-glutamate + (3S)-3-methyl-2-oxopentanoate in the cytosol. L-Isoleucine:2-oxoglutarate aminotransferase, encoded by (UNPIN0010CG0320) or (UNPIN0764CG0060 and UNPIN0338CG0040) or (UNPIN0012CG0270) or (UNPIN0764CG0060 and UNPIN1595CG0010 and UNPIN0338CG0040) or (UNPIN1595CG0010).
- (2Z)-2-aminobut-2-enoate => 2-iminobutanoate in the cytosol. RXN-15121, no gene assigned.
- 2-iminobutanoate + H2O + H+ => 2-oxobutanoate + ammonium in the cytosol. RXN-15123, encoded by UNPIN0169CG0090.
- H+ + pyruvate + 2-oxobutanoate => (S)-2-aceto-2-hydroxybutanoate + CO2 in the cytosol. 2-aceto-2-hydroxy-butyrate synthase, encoded by UNPIN0154CG0200.
- H+ + (S)-2-aceto-2-hydroxybutanoate + NADPH => (R)-2,3-dihydroxy-3-methylpentanoate + NADP+ in the cytosol. ketol-acid reductoisomerase (2-Acetolactate), encoded by (UNPIN0121CG0080) or (UNPIN0038CG0490).
- (R)-2,3-dihydroxy-3-methylpentanoate => (3S)-3-methyl-2-oxopentanoate + H2O in the cytosol. 2,3-Dihydroxy-3-methylvalerate dehydratase, encoded by UNPIN0461CG0050 and UNPIN2777CG0010.